MapMan bin: Cell cycle organisation > mitosis and meiosis > meiotic recombination
Species: Eragrostis curvula
Database: MapMan bin assignment (PLAZA 5.0)
Identifier: 13.3.5
Parent bin: Cell cycle organisation > mitosis and meiosis
Child terms with annotated genes: Cell cycle organisation > mitosis and meiosis > meiotic recombination > meiotic initiation (10); Cell cycle organisation > mitosis and meiosis > meiotic recombination > meiotic double strand break initiation (15); Cell cycle organisation > mitosis and meiosis > meiotic recombination > meiotic double strand break processing (6); Cell cycle organisation > mitosis and meiosis > meiotic recombination > DNA strand exchange (19); Cell cycle organisation > mitosis and meiosis > meiotic recombination > meiotic crossover (36); Cell cycle organisation > mitosis and meiosis > meiotic recombination > meiotic exit (2)

Cell cycle organisation > mitosis and meiosis > meiotic recombination > meiotic initiation (10):
EJB05_03436, EJB05_00252, EJB05_42228, EJB05_13222, EJB05_04868, EJB05_03434, EJB05_03418, EJB05_04842, EJB05_05374, EJB05_22659

Cell cycle organisation > mitosis and meiosis > meiotic recombination > meiotic double strand break initiation (15):
EJB05_06090, EJB05_08329, EJB05_09284, EJB05_09297, EJB05_13569, EJB05_13624, EJB05_25287, EJB05_30049, EJB05_30091, EJB05_30140, EJB05_37190, EJB05_40871, EJB05_41025, EJB05_47707, EJB05_57391

Cell cycle organisation > mitosis and meiosis > meiotic recombination > meiotic double strand break processing (6):
EJB05_09473, EJB05_39813, EJB05_21906, EJB05_54268, EJB05_21618, EJB05_41557

Cell cycle organisation > mitosis and meiosis > meiotic recombination > DNA strand exchange (19):
EJB05_44709, EJB05_20642, EJB05_42061, EJB05_02232, EJB05_31338, EJB05_05604, EJB05_16041, EJB05_21606, EJB05_20676, EJB05_20300, EJB05_34392, EJB05_29567, EJB05_04932, EJB05_29542, EJB05_34391, EJB05_34402, EJB05_07554, EJB05_34390, EJB05_32115

Cell cycle organisation > mitosis and meiosis > meiotic recombination > meiotic crossover (36):
EJB05_41207 EJB05_18833 EJB05_18834 EJB05_30402 EJB05_01797 EJB05_51318 EJB05_20579 EJB05_42298 EJB05_36221 EJB05_30406 EJB05_52569 EJB05_39232 EJB05_36978 EJB05_07920 EJB05_37810 EJB05_11357 EJB05_08030 EJB05_39098 EJB05_05154 EJB05_39111 EJB05_46003 EJB05_10352 EJB05_14926 EJB05_25306 EJB05_51320
EJB05_24974 EJB05_39218 EJB05_25513 EJB05_28655 EJB05_28690 EJB05_39075 EJB05_18835 EJB05_18139 EJB05_39919 EJB05_57577 EJB05_38248

Cell cycle organisation > mitosis and meiosis > meiotic recombination > meiotic exit (2):
EJB05_09965, EJB05_43709
